One subsystem of AGORA2 Planococcus massiliensis DSM 28915, a genome-scale metabolic model of Planococcus massiliensis DSM 28915, version 2.01: 4 reactions and 4 genes.
Reactions are grouped by the subsystem they have in other AGORA2 strains.

1. Adenine Phosphoribosyltransferase, EC 2.4.2.7, 2.4.2.8
   Adenine + 5-Phospho-alpha-D-ribose 1-diphosphate → AMP + Diphosphate  (cytoplasm)
   Genes: BN1080_RS09625

2. Guanine Phosphoribosyltransferase, EC 2.4.2.22, 2.4.2.7, 2.4.2.8
   Guanine + 5-Phospho-alpha-D-ribose 1-diphosphate → GMP + Diphosphate  (cytoplasm)
   Genes: BN1080_RS00055

3. Hypoxanthine Phosphoribosyltransferase (Hypoxanthine), EC 2.4.2.8
   Hypoxanthine + 5-Phospho-alpha-D-ribose 1-diphosphate → IMP + Diphosphate  (cytoplasm)
   Genes: BN1080_RS00055

4. uracil phosphoribosyltransferase, EC 2.4.2.9
   5-Phospho-alpha-D-ribose 1-diphosphate + uracil → Diphosphate + UMP  (cytoplasm)
   Genes: BN1080_RS04145 and BN1080_RS06470

Genes: BN1080_RS09625, BN1080_RS00055, BN1080_RS04145, BN1080_RS06470

Subsystem: Nucleotide salvage pathway